RNA processing > organelle machinery > RNA modification > C-to-U RNA editing > PPR-type RNA editing factor activities > RNA editing factor (SLO1)
Cardamine hirsuta, MapMan bin assignment (PLAZA 5.0)

Identifier: 16.11.3.3.4.1
Parent bin: RNA processing > organelle machinery > RNA modification > C-to-U RNA editing > PPR-type RNA editing factor activities

Genes assigned to this bin (1):
- CARHR041310
